MapMan bin: Nutrient uptake > phosphorus assimilation > phosphate signalling > transcription factor (PHR1)
Species: Oryza sativa ssp. japonica
Database: MapMan bin assignment (PLAZA 5.0)
Identifier: 25.3.1.1
Parent bin: Nutrient uptake > phosphorus assimilation > phosphate signalling

Genes assigned to this bin (2):
- LOC4332726 (protein PHOSPHATE STARVATION RESPONSE 1-like)
- PHR2 (protein PHOSPHATE STARVATION RESPONSE 2-like)
